Bostr.0556s0099 targets
Boechera stricta, PlantRegMap

Method: promoter motif matches that lie in conserved elements or pass the FunTFBS conservation filter

Targets with a functional binding site (FunTFBS) (182):
Bostr.20505s0140, Bostr.15697s0107, Bostr.26833s0026, Bostr.10273s0168, Bostr.3640s0027, Bostr.28625s0139, Bostr.26675s0363, Bostr.19424s0876, Bostr.23794s0085, Bostr.3288s0141, Bostr.7903s0028, Bostr.13129s0145, Bostr.13129s0500, Bostr.20055s0007, Bostr.3148s0037, Bostr.30275s0167, Bostr.19046s0025, Bostr.25463s0327, Bostr.7867s1237, Bostr.26527s0253, Bostr.23794s0642, Bostr.13175s0081, Bostr.7867s1133, Bostr.21132s0012, Bostr.16335s0016,
Bostr.13175s0055, Bostr.27991s0142, Bostr.0556s0419, Bostr.0556s0484, Bostr.26527s0288, Bostr.24340s0010, Bostr.0697s0078, Bostr.7867s0931, Bostr.13671s0262, Bostr.27895s0148, Bostr.19424s0934, Bostr.18351s0420, Bostr.7867s1047, Bostr.0568s0174, Bostr.26675s0364, Bostr.19424s0999, Bostr.20129s0247, Bostr.20129s0237, Bostr.6758s0038, Bostr.13671s0273, Bostr.10273s0009, Bostr.23794s0314, Bostr.15774s0182, Bostr.7867s0976, Bostr.7128s0136,
Bostr.7128s0011, Bostr.19424s1001, Bostr.3288s0169, Bostr.20903s0118, Bostr.27991s0214, Bostr.3640s0008, Bostr.11793s0033, Bostr.13158s0016, Bostr.23794s0536, Bostr.28625s0242, Bostr.25993s0531, Bostr.5022s0011, Bostr.23794s0744, Bostr.6864s0119, Bostr.24513s0097, Bostr.5325s0086, Bostr.25993s0184, Bostr.30275s0271, Bostr.13158s0083, Bostr.13158s0053, Bostr.12645s0039, Bostr.25993s0197, Bostr.3640s0007, Bostr.13671s0110, Bostr.13158s0061,
Bostr.7867s0476, Bostr.20055s0063, Bostr.9345s0049, Bostr.7128s0550, Bostr.6864s0079, Bostr.6251s0051, Bostr.23794s0086, Bostr.27895s0023, Bostr.6864s0295, Bostr.23794s0229, Bostr.7867s1477, Bostr.25219s0514, Bostr.19424s0808, Bostr.13129s0161, Bostr.26833s0690, Bostr.22252s0175, Bostr.19424s0709, Bostr.13671s0394, Bostr.26326s0143, Bostr.25993s0532, Bostr.13158s0294, Bostr.9345s0037, Bostr.15654s0004, Bostr.20505s0041, Bostr.7365s0061,
Bostr.12659s0249, Bostr.0697s0010, Bostr.26675s0032, Bostr.26833s0400, Bostr.26833s0344, Bostr.3288s0168, Bostr.0697s0123, Bostr.26959s0435, Bostr.14419s0057, Bostr.24399s0008, Bostr.28625s0145, Bostr.26833s0702, Bostr.25219s0515, Bostr.13158s0359, Bostr.26833s0377, Bostr.2902s0033, Bostr.25993s0156, Bostr.20505s0141, Bostr.10040s0242, Bostr.13129s0456, Bostr.23794s0801, Bostr.0697s0054, Bostr.0568s0147, Bostr.10199s0135, Bostr.19424s1144,
Bostr.7867s0975, Bostr.7867s1272, Bostr.25993s0560, Bostr.0568s0475, Bostr.25494s0054, Bostr.25463s0360, Bostr.7867s0463, Bostr.12659s0118, Bostr.20903s0180, Bostr.18351s0114, Bostr.28625s0140, Bostr.24513s0033, Bostr.11568s0012, Bostr.12659s0226, Bostr.7867s0864, Bostr.20903s0092, Bostr.10689s0099, Bostr.0697s0125, Bostr.27895s0149, Bostr.20505s0143, Bostr.2902s0065, Bostr.7903s0128, Bostr.0556s0262, Bostr.26833s0032, Bostr.9081s0002,
Bostr.7128s0184, Bostr.25542s0170, Bostr.0568s0562, Bostr.20903s0179, Bostr.3288s0046, Bostr.19424s0210, Bostr.3288s0014, Bostr.7867s1159, Bostr.13158s0119, Bostr.19046s0024, Bostr.30275s0045, Bostr.26675s0044, Bostr.20505s0040, Bostr.20505s0106, Bostr.3148s0051, Bostr.10199s0136, Bostr.0597s0142, Bostr.13158s0293, Bostr.10273s0126, Bostr.10273s0238, Bostr.15697s0368, Bostr.0556s0320, Bostr.28243s0027, Bostr.23794s0803, Bostr.7867s0346,
Bostr.20055s0023, Bostr.10273s0294, Bostr.15774s0229, Bostr.22252s0176, Bostr.7128s0388, Bostr.18351s0181, Bostr.25463s0326

Targets with a motif in a conserved element (316):
Bostr.5022s0021, Bostr.26833s0427, Bostr.13671s0027, Bostr.29044s0003, Bostr.19424s0809, Bostr.19424s0718, Bostr.2392s0048, Bostr.13208s0016, Bostr.13671s0303, Bostr.13129s0158, Bostr.6864s0225, Bostr.30275s0223, Bostr.27895s0132, Bostr.26675s0126, Bostr.26833s0766, Bostr.2983s0107, Bostr.26833s0229, Bostr.7200s0174, Bostr.25542s0149, Bostr.19424s0697, Bostr.2570s0271, Bostr.24513s0208, Bostr.0556s0183, Bostr.30275s0480, Bostr.25993s0200,
Bostr.0568s0225, Bostr.25993s0289, Bostr.0124s0172, Bostr.7867s0312, Bostr.25993s0506, Bostr.13671s0105, Bostr.23794s0262, Bostr.10273s0281, Bostr.2902s0021, Bostr.10064s0006, Bostr.23794s0406, Bostr.25219s0117, Bostr.11568s0007, Bostr.20129s0528, Bostr.26675s0347, Bostr.13158s0106, Bostr.18473s0193, Bostr.3640s0114, Bostr.7867s0471, Bostr.26833s0310, Bostr.13083s0060, Bostr.19424s0988, Bostr.13129s0482, Bostr.20055s0054, Bostr.11793s0108,
Bostr.0556s0707, Bostr.6864s0205, Bostr.18473s0257, Bostr.23794s0358, Bostr.26959s0231, Bostr.8819s0173, Bostr.30275s0351, Bostr.7867s1343, Bostr.18351s0165, Bostr.7867s1469, Bostr.0568s0239, Bostr.7867s1468, Bostr.7867s0373, Bostr.22252s0094, Bostr.7867s0632, Bostr.0568s0444, Bostr.3148s0061, Bostr.7128s0145, Bostr.20129s0538, Bostr.10273s0441, Bostr.5763s0028, Bostr.0556s0209, Bostr.7903s0131, Bostr.29827s0099, Bostr.13158s0066,
Bostr.26675s0396, Bostr.0568s0245, Bostr.2902s0161, Bostr.23794s0405, Bostr.18351s0196, Bostr.26527s0144, Bostr.25542s0160, Bostr.29223s0136, Bostr.26527s0303, Bostr.20505s0061, Bostr.26833s0678, Bostr.12722s0011, Bostr.22157s0019, Bostr.23794s0109, Bostr.6864s0200, Bostr.13671s0174, Bostr.2902s0238, Bostr.2902s0144, Bostr.0597s0009, Bostr.0597s0112, Bostr.13671s0044, Bostr.13129s0426, Bostr.19424s0738, Bostr.22252s0199, Bostr.26675s0248,
Bostr.13671s0215, Bostr.19424s0230, Bostr.0568s0460, Bostr.18473s0258, Bostr.10199s0020, Bostr.3359s0038, Bostr.13671s0272, Bostr.30275s0215, Bostr.13129s0136, Bostr.20505s0017, Bostr.12659s0305, Bostr.0556s0733, Bostr.18351s0375, Bostr.0568s0068, Bostr.0568s0386, Bostr.10273s0437, Bostr.18473s0259, Bostr.0556s0407, Bostr.30275s0200, Bostr.0568s0272, Bostr.7128s0430, Bostr.7867s1095, Bostr.1460s0059, Bostr.26527s0041, Bostr.5022s0039,
Bostr.26959s0416, Bostr.18473s0159, Bostr.0568s0424, Bostr.26959s0008, Bostr.7128s0673, Bostr.23794s0353, Bostr.2570s0210, Bostr.4824s0040, Bostr.9017s0012, Bostr.3359s0138, Bostr.7903s0071, Bostr.12659s0153, Bostr.30275s0152, Bostr.0556s0389, Bostr.7867s0949, Bostr.3640s0147, Bostr.13158s0118, Bostr.25993s0552, Bostr.26833s0121, Bostr.12659s0040, Bostr.26959s0173, Bostr.27991s0082, Bostr.13158s0140, Bostr.0597s0111, Bostr.15774s0088,
Bostr.22252s0251, Bostr.23794s0726, Bostr.13158s0023, Bostr.3288s0090, Bostr.19424s0451, Bostr.2021s0060, Bostr.22157s0178, Bostr.7867s1398, Bostr.6864s0201, Bostr.3359s0176, Bostr.25993s0213, Bostr.0697s0029, Bostr.29827s0122, Bostr.19424s0796, Bostr.13175s0033, Bostr.13671s0428, Bostr.7867s0659, Bostr.20055s0105, Bostr.0568s0274, Bostr.25219s0366, Bostr.26959s0149, Bostr.0697s0021, Bostr.0568s0259, Bostr.28625s0087, Bostr.13083s0028,
Bostr.30275s0222, Bostr.0556s0690, Bostr.7128s0240, Bostr.23794s0644, Bostr.20903s0045, Bostr.26833s0843, Bostr.25219s0430, Bostr.19424s0851, Bostr.15697s0352, Bostr.2983s0113, Bostr.5022s0038, Bostr.23794s0352, Bostr.29044s0111, Bostr.3359s0175, Bostr.19424s0351, Bostr.0568s0162, Bostr.6864s0051, Bostr.7867s0220, Bostr.19424s0865, Bostr.7867s0497, Bostr.5325s0143, Bostr.13158s0240, Bostr.22252s0323, Bostr.0568s0431, Bostr.26833s0304,
Bostr.7867s0634, Bostr.0556s0140, Bostr.3877s0010, Bostr.9345s0013, Bostr.19046s0027, Bostr.7867s1559, Bostr.9600s0017, Bostr.7128s0294, Bostr.25993s0258, Bostr.9638s0125, Bostr.7128s0146, Bostr.7128s0239, Bostr.15774s0076, Bostr.0556s0330, Bostr.5325s0142, Bostr.13671s0370, Bostr.1460s0129, Bostr.3288s0183, Bostr.25542s0079, Bostr.2983s0143, Bostr.10199s0027, Bostr.23794s0500, Bostr.17584s0013, Bostr.1040s0058, Bostr.9741s0014,
Bostr.26527s0273, Bostr.13671s0271, Bostr.26959s0175, Bostr.0568s0062, Bostr.30275s0214, Bostr.0568s0491, Bostr.27991s0146, Bostr.3288s0186, Bostr.15697s0080, Bostr.26833s0808, Bostr.20903s0197, Bostr.25993s0449, Bostr.2570s0201, Bostr.7128s0040, Bostr.2902s0205, Bostr.18473s0253, Bostr.26833s0881, Bostr.26675s0346, Bostr.9345s0033, Bostr.19046s0090, Bostr.25542s0148, Bostr.15654s0003, Bostr.20505s0160, Bostr.7867s1346, Bostr.18351s0069,
Bostr.7867s1509, Bostr.20129s0454, Bostr.25219s0213, Bostr.19424s0200, Bostr.26527s0040, Bostr.13671s0004, Bostr.23794s0167, Bostr.26833s0151, Bostr.15697s0068, Bostr.25993s0188, Bostr.9345s0046, Bostr.25463s0070, Bostr.15774s0099, Bostr.15654s0067, Bostr.1460s0072, Bostr.30275s0025, Bostr.7867s0472, Bostr.0568s0568, Bostr.2902s0218, Bostr.23794s0759, Bostr.13671s0304, Bostr.0568s0003, Bostr.26833s0232, Bostr.2983s0154, Bostr.25219s0291,
Bostr.7867s1171, Bostr.18473s0144, Bostr.15697s0124, Bostr.23794s0750, Bostr.0568s0387, Bostr.0568s0446, Bostr.7128s0066, Bostr.2570s0005, Bostr.15774s0271, Bostr.26833s0430, Bostr.25219s0499, Bostr.10040s0299, Bostr.19424s0739, Bostr.19424s0717, Bostr.19424s0740, Bostr.30275s0314, Bostr.28625s0032, Bostr.6864s0174, Bostr.20903s0044, Bostr.2983s0112, Bostr.0556s0074, Bostr.18351s0027, Bostr.28625s0051, Bostr.27991s0187, Bostr.15697s0230,
Bostr.29044s0079, Bostr.7867s0579, Bostr.22252s0173, Bostr.26833s0428, Bostr.7128s0067, Bostr.26959s0150, Bostr.7128s0160, Bostr.26833s0924, Bostr.7903s0139, Bostr.7867s0202, Bostr.13175s0034, Bostr.7867s0075, Bostr.25219s0115, Bostr.20129s0184, Bostr.13671s0257, Bostr.20505s0080
